Pathway: Sulfur relay system - Campylobacter coli RM1875
KEGG pathway ccf04122
Organism: Campylobacter coli RM1875 (Prokaryotes > Bacteria > Campylobacterota > Campylobacter)
The steps and any description are KEGG's general ones. This genome's genes are matched to them by orthology.
Class: Genetic Information Processing > Folding, sorting and degradation

Ubiquitin and ubiquitin-like proteins (Ubls) are signalling messengers that control many cellular functions, such as cell proliferation, apoptosis, and DNA repair. It is suggested that Ub-protein modification evolved from prokaryotic sulfurtransfer systems. Molybdenum cofactor (Moco) and thiamin are sulfur-containing cofactors whose biosynthesis includes a key sulfur transfer step that uses unique sulfur carrier proteins, MoaD and ThiS. Ubiquitin, MoaD, and ThiS are all structurally related proteins whose C-termini are activated through adenylation by homologous E1-like enzymes. s2T biosynthesis may share similar chemistry with Moco and thiamin synthesis. In Saccharomyces cerevisiae, Urm1 and Uba4 function as part of a ubl protein conjugation system, though they have sequence homology to bacterial sulfur-transfer enzymes and the ability to function in sulfur transfer.

## Interactions and regulation (reference wiring, genes placed by orthology)
* Key: -> activation, -| inhibition, => induced expression, =| repressed expression, --- binding, -+- dissociation, ..> indirect effect, -/- lost interaction, ... state change.
* YSQ_01300 [moaD] -> YSQ_01295 [MOCS2B]
* YSQ_03785 [thiS] -> YSQ_03790 [thiF]

## Genes
* YSQ_08735: cysteine desulfarase [K04487; EC 2.8.1.7]
* YSQ_00280: thiouridylase [K00566; EC 2.8.1.13]
* YSQ_00665: ATP-binding protein [K00566; EC 2.8.1.13]
* YSQ_01295: molybdenum cofactor biosynthesis protein MoaE [K03635; EC 2.8.1.12]
* YSQ_08975: molybdenum cofactor biosynthesis protein MoeA [K03639; EC 4.1.99.22]
* YSQ_01300: molybdenum cofactor biosynthesis protein MoaD [K03636]
* YSQ_08695: molybdenum cofactor biosynthesis protein C [K03637; EC 4.6.1.17]
* YSQ_05725: molybdopterin adenylyltransferase [K03831; EC 2.7.7.75]
* YSQ_03785: thiamine biosynthesis protein [K03154]
* YSQ_03790: thiamine biosynthesis protein ThiF [K03148; EC 2.7.7.73]
